Carbohydrate-active enzymes of one genome, by CAZy family (locus or protein name [GenBank protein]).
Glycoside Hydrolases (GH) in 49 proteins; GlycosylTransferases (GT) in 45 proteins; Carbohydrate Esterases (CE) in 7 proteins; Carbohydrate-Binding Modules (CBM) in 10 proteins

GH1
  ECET_20070 (BglB) [QFU36969.1]
  ECET_15635 (BglA) [QFU36125.1]
  ECET_14620 (Bglh1) [QFU35935.1]
GH2
  ECET_16600 (EbgA) [QFU36305.1]
  ECET_07865 (UidA) [QFU34670.1]
  ECET_01850 (LacZ) [QFU33549.1]
GH3
  ECET_05985 (NagZ) [QFU34323.1]
  ECET_11585 (BglX) [QFU35365.1]
GH4
  ECET_19845 (Aglb2) (fragment) [QFU36926.1]
  ECET_22280 (MelA) [QFU37360.1]
  ECET_19840 (Aglb1) (fragment) [QFU36925.1]
  ECET_07195 (ChbF) [QFU34547.1]
GH8
  ECET_19015 (BcsZ) [QFU36767.1]
GH13
  ECET_22910 (Trea2) [QFU37479.1]
  ECET_19260 (MalS) [QFU36811.1]
  ECET_10480 (AmyS) [QFU35162.1]
  ECET_06985 (fragment) [QFU34509.1]
  ECET_07000 (Gtfa1) (fragment) [QFU34511.1]
  ECET_09595 (Gtfa2) (fragment) [QFU34997.1]
GH23
  ECET_23870 (SlT) [QFU37658.1]
  ECET_06325 (EmtA) [QFU34388.1]
  ECET_15935 (MltC) [QFU36183.1]
  ECET_13830 (MltF) [QFU35792.1]
GH23+CBM50+CBM50
  ECET_01115 (MltD) [QFU33409.1]
GH24
  ECET_08190 (RrrD) [QFU34734.1]
GH25
  ECET_11420 (AcM) [QFU35333.1]
GH31
  ECET_19700 (Yici1) [QFU36899.1]
  ECET_20935 (Yici2) [QFU37114.1]
GH37
  ECET_18955 (TreF) [QFU36755.1]
  ECET_06345 (Trea1) [QFU34392.1]
GH38
  ECET_03990 (MngB) [QFU33945.1]
GH43+CBM91
  ECET_01440 (XynB) [QFU33472.1]
GH63
  ECET_16620 (YgjK) [QFU36309.1]
GH65
  ECET_09560 (KojP) [QFU34990.1]
GH73
  ECET_05855 (FlgJ) [QFU34298.1]
GH77
  ECET_18395 (MalQ) [QFU36647.1]
GH102
  ECET_15165 (MltA) [QFU36038.1]
GH103
  ECET_14545 (MltB) [QFU35920.1]
GH186
  ECET_05695 (MdoG) [QFU34266.1]
  ECET_08885 (Mdod1) [QFU34868.1]
  ECET_08890 (Mdod2) (fragment) [QFU34869.1]
GHnc
  ECET_19255 [QFU36810.1]
  ECET_15395 (fragment) [QFU36079.1]
  ECET_05935 [QFU34313.1]
GT2
  ECET_19025 (BcsA) [QFU36769.1]
  ECET_19495 (EpsJ) [QFU36858.1]
  ECET_05555 (PgaC) [QFU34241.1]
  ECET_12725 [QFU35587.1]
  ECET_05700 (MdoH) [QFU34267.1]
  ECET_11175 [QFU35289.1]
  ECET_11195 (WfgD) [QFU35293.1]
  ECET_12235 (ArnC) [QFU35490.1]
  ECET_11055 (Wbbl2) (fragment) [QFU35265.1]
  ECET_01940 (IcaA) [QFU33567.1]
  ECET_11045 (Wbbl1) (fragment) [QFU35263.1]
GT4
  ECET_19560 (TagE) [QFU36871.1]
  ECET_19575 (RfaG) [QFU36874.1]
  ECET_11120 (PimB) [QFU35278.1]
  ECET_11060 [QFU35266.1]
  ECET_11150 (KanE) [QFU35284.1]
GT5
  ECET_18455 (GlgA) [QFU36659.1]
GT8
  ECET_19550 (Gspa2) [QFU36869.1]
  ECET_19555 (Gspa3) [QFU36870.1]
GT9
  ECET_19535 [QFU36866.1]
  ECET_19525 (RfaC) [QFU36864.1]
  ECET_19520 (RfaF) [QFU36863.1]
  ECET_19580 (RfaQ) [QFU36875.1]
GT19
  ECET_00960 (LpxB) [QFU33385.1]
GT20
  ECET_10320 (OtsA) [QFU35134.1]
GT26
  ECET_20465 (WecG) [QFU37038.1]
GT28
  ECET_00480 (MurG) [QFU33292.1]
GT30
  ECET_19585 (WaaA) [QFU36876.1]
GT35
  ECET_18400 (Malp1) [QFU36648.1]
  ECET_18450 (Malp2) [QFU36658.1]
GT51
  ECET_00775 (MrcB) [QFU33349.1]
  ECET_18295 (MrcA) [QFU36627.1]
  ECET_17275 (Pbpg2) [QFU36434.1]
  ECET_13600 (PbpF) [QFU35751.1]
GT56
  ECET_20455 (WecF) [QFU37036.1]
GT73
  ECET_19540 [QFU36867.1]
GT83
  ECET_12250 (ArnT) [QFU35493.1]
GT113
  ECET_11070 (WbbI) [QFU35268.1]
GT119
  ECET_03480 (MrdB) [QFU33853.1]
  ECET_00475 (FtsW) [QFU33291.1]
GT120
  ECET_20460 [QFU37037.1]
GT121
  ECET_19530 (RfaL) [QFU36865.1]
GT131
  ECET_11075 [QFU35269.1]
GTnc
  ECET_03090 [QFU33779.1]
  ECET_11185 [QFU35291.1]
CE4+GH153
  ECET_05560 (PgaB) [QFU34242.1]
CE8
  ECET_04205 (YbhC) [QFU33981.1]
CE9
  ECET_16875 (Naga2) (fragment) [QFU36359.1]
  ECET_03700 (Naga1) [QFU33888.1]
CE11
  ECET_00510 (LpxC) [QFU33298.1]
CEnc
  ECET_23315 (NanS) [QFU37555.1]
  ECET_07200 [QFU34548.1]
CBM5+CBM5+CBM5+CBM5+CBM5+GH18
  ECET_17975 (ChiA) [QFU36563.1]
CBM34+GH13
  ECET_02170 (MalZ) [QFU33610.1]
CBM48+GH13
  ECET_18465 (GlgX) [QFU36661.1]
  ECET_18470 (GlgB) [QFU36662.1]
CBM50
  ECET_14355 [QFU35889.1]
  ECET_10115 (MepM) [QFU35095.1]
  ECET_14760 (Nlpd1) [QFU35963.1]
  ECET_15440 (Nlpd2) [QFU36087.1]

This is Escherichia coli ET12567.